Sulfur metabolism - Pseudopedobacter saltans
KEGG pathway psn00920
Organism: Pseudopedobacter saltans (Prokaryotes > Bacteria > Bacteroidota > Pseudopedobacter)
The steps and any description are KEGG's general ones. This genome's genes are matched to them by orthology.
Class: Metabolism > Energy metabolism

[Assimilatory sulfate reduction, sulfate => H2S (module M00176, partly present)]
(1) Sulfate <=> Adenylyl sulfate. ATP + Sulfate <=> Diphosphate + Adenylyl sulfate (R00529, EC 2.7.7.4). Catalysed by sulfate adenylyltransferase subunit 1: Pedsa_0240; sulfate adenylyltransferase subunit 2: Pedsa_0239.
(2) Adenylyl sulfate => 3'-Phosphoadenylyl sulfate. Reaction R00509. No gene is listed for this step.
(3) 3'-Phosphoadenylyl sulfate => Sulfite. Thioredoxin + 3'-Phosphoadenylyl sulfate <=> Thioredoxin disulfide + Sulfite + Adenosine 3',5'-bisphosphate (R02021, EC 1.8.4.8). Catalysed by phosphoadenosine phosphosulfate reductase: Pedsa_0238.
(4) Sulfite <=> Hydrogen sulfide. Hydrogen sulfide + 3 NADP+ + 3 H2O <=> Sulfite + 3 NADPH + 3 H+ (R00858, EC 1.8.1.2). Catalysed by sulfite reductase (NADPH) flavoprotein alpha-component: Pedsa_0086. Alternatively: Hydrogen sulfide + 6 Oxidized ferredoxin + 3 H2O <=> Sulfite + 6 Reduced ferredoxin + 6 H+ (R00859, EC 1.8.7.1). Catalysed by sulfite reductase (ferredoxin): Pedsa_0236.

[Further reactions]
  L-Serine => O-Acetyl-L-serine. L-Serine + Acetyl-CoA <=> O-Acetyl-L-serine + CoA (R00586, EC 2.3.1.30). Catalysed by serine O-acetyltransferase: Pedsa_3671.
  Thiosulfate => Tetrathionate. 2 Thiosulfate + Decylubiquinone <=> Tetrathionate + Decylubiquinol (R07177, EC 1.8.5.2). Catalysed by thiosulfate dehydrogenase (quinone): Pedsa_0586; thiosulfate dehydrogenase (quinone) large subunit: Pedsa_3843.
  3'-Phosphoadenylyl sulfate => Adenylyl sulfate. 3'-Phosphoadenylyl sulfate + H2O <=> Adenylyl sulfate + Orthophosphate (R00508, EC 3.1.3.7). Catalysed by bifunctional oligoribonuclease and PAP phosphatase NrnA: Pedsa_3606.
  O-Succinyl-L-homoserine + Hydrogen sulfide => Succinate + L-Homocysteine. O-Succinyl-L-homoserine + Hydrogen sulfide <=> L-Homocysteine + Succinate (R01288, EC 2.5.1.48, 2.5.1.-). Catalysed by cystathionine gamma-synthase: Pedsa_1154; O-succinylhomoserine sulfhydrylase: Pedsa_0233.
  L-Homoserine => O-Succinyl-L-homoserine. Succinyl-CoA + L-Homoserine <=> CoA + O-Succinyl-L-homoserine (R01777, EC 2.3.1.46). Catalysed by homoserine O-succinyltransferase/O-acetyltransferase: Pedsa_2660.
